Pathway: SNARE interactions in vesicular transport - Phytophthora sojae
KEGG pathway psoj04130
Organism: Phytophthora sojae (Eukaryotes > Protists > Stramenopiles > Oomycetes)
The steps and any description are KEGG's general ones. This genome's genes are matched to them by orthology.
Class: Genetic Information Processing > Folding, sorting and degradation

Interactions and regulation (reference wiring, genes placed by orthology):
  PHYSODRAFT_356041 [YKT6] activates PHYSODRAFT_261024 [VTI1] group (PHYSODRAFT_261024 [VTI1], PHYSODRAFT_284638 [VTI1], PHYSODRAFT_295979 [VTI1], PHYSODRAFT_349568 [VTI1], PHYSODRAFT_505123 [VTI1]).
  PHYSODRAFT_529447 [SEC22] activates the complex of PHYSODRAFT_350026 [SEC20] + PHYSODRAFT_478538 [USE1].

Genes:
  PHYSODRAFT_249260: syntaxin of plants SYP7 [K08506]
  PHYSODRAFT_261024: vesicle transport through interaction with t-SNAREs 1 [K08493]
  PHYSODRAFT_284638: vesicle transport through interaction with t-SNAREs 1 [K08493]
  PHYSODRAFT_288787: member of the syntaxin family of t-SNAREs [K08499]
  PHYSODRAFT_295979: vesicle transport through interaction with t-SNAREs 1 [K08493]
  PHYSODRAFT_300143: syntaxin 16 [K08489]
  PHYSODRAFT_316227: vesicle-associated membrane protein 7 [K08515]
  PHYSODRAFT_349568: vesicle transport through interaction with t-SNAREs 1 [K08493]
  PHYSODRAFT_350026: protein transport protein SEC20 [K08497]
  PHYSODRAFT_355002: syntaxin 5 [K08490]
  PHYSODRAFT_356041: synaptobrevin homolog YKT6 [K08516]
  PHYSODRAFT_478538: unconventional SNARE in the endoplasmic reticulum protein 1 [K08507]
  PHYSODRAFT_505123: vesicle transport through interaction with t-SNAREs 1 [K08493]
  PHYSODRAFT_529447: vesicle transport protein SEC22 [K08517]
  PHYSODRAFT_532017: Golgi SNAP receptor complex member 2 [K08496]
  PHYSODRAFT_557349: syntaxin 16 [K08489]
